Organism: Claviceps purpurea 20.1. Proteins placed by automatic annotation (unreviewed entries).

Sub-pathway: L-arginine from L-ornithine and carbamoyl phosphate
Step 3 of 3: argininosuccinate lyase (EC 4.3.2.1). Genes: CPUR_02936 (M1W8G3)
  2-(N(omega)-L-arginino)succinate = fumarate + L-arginine [RHEA:24020]

Sub-pathway: N(2)-acetyl-L-ornithine from L-glutamate
Step 1 of 4: amino-acid N-acetyltransferase (EC 2.3.1.1). Genes: CPUR_05288 (M1W7Z9)
  L-glutamate + acetyl-CoA = N-acetyl-L-glutamate + CoA + H(+) [RHEA:24292]
Step 1 of 4: amino-acid N-acetyltransferase (EC 2.3.1.1); glutamate N-acetyltransferase (EC 2.3.1.35). Genes: CPUR_01257 (M1W6B5)
  L-glutamate + acetyl-CoA = N-acetyl-L-glutamate + CoA + H(+) [RHEA:24292]
  N(2)-acetyl-L-ornithine + L-glutamate = N-acetyl-L-glutamate + L-ornithine [RHEA:15349]
Step 2 of 4: acetylglutamate kinase (EC 2.7.2.8). Genes: CPUR_04720 (M1W747)
  N-acetyl-L-glutamate + ATP = N-acetyl-L-glutamyl 5-phosphate + ADP [RHEA:14629]

Not placed at a step:
Other members. Genes: CPUR_00623 (M1VYD5), CPUR_01946 (M1VZI3), CPUR_06632 (M1WEG4)

Pathway: L-arginine biosynthesis (amino-acid biosynthesis) in Claviceps purpurea 20.1.
